Fatty acid biosynthesis in Amycolatopsis acidiphila

Class: Lipid metabolism. Proteins placed by automatic annotation (unreviewed entries).

Member: beta-ketoacyl-[acyl-carrier-protein] synthase III (EC 2.3.1.180). Genes: fabH (FNH06_06265, A0A558AK49)
  malonyl-[ACP] + acetyl-CoA + H(+) = 3-oxobutanoyl-[ACP] + CO2 + CoA [RHEA:12080]
Member: beta-ketoacyl-[acyl-carrier-protein] synthase III (EC 2.3.1.180); branched-chain beta-ketoacyl-[acyl-carrier-protein] synthase (EC 2.3.1.300). Genes: fabH (FNH06_01880, A0A558AMU3)
  malonyl-[ACP] + acetyl-CoA + H(+) = 3-oxobutanoyl-[ACP] + CO2 + CoA [RHEA:12080]
  2-methylpropanoyl-CoA + malonyl-[ACP] + H(+) = 4-methyl-3-oxopentanoyl-[ACP] + CO2 + CoA [RHEA:42268]
  3-methylbutanoyl-CoA + malonyl-[ACP] + H(+) = 5-methyl-3-oxohexanoyl-[ACP] + CO2 + CoA [RHEA:42272]
  (2S)-2-methylbutanoyl-CoA + malonyl-[ACP] + H(+) = (4S)-4-methyl-3-oxohexanoyl-[ACP] + CO2 + CoA [RHEA:42276]
Member: beta-ketoacyl-[acyl-carrier-protein] synthase I (EC 2.3.1.41); beta-ketoacyl-[acyl-carrier-protein] synthase II (EC 2.3.1.179). Genes: fabF (FNH06_15145, A0A558ACA2), FNH06_06275 (A0A558AJY8)
  a fatty acyl-[ACP] + malonyl-[ACP] + H(+) = a 3-oxoacyl-[ACP] + holo-[ACP] + CO2 [RHEA:22836]
  (9Z)-hexadecenoyl-[ACP] + malonyl-[ACP] + H(+) = 3-oxo-(11Z)-octadecenoyl-[ACP] + holo-[ACP] + CO2 [RHEA:55040]
Other members. Genes: FNH06_25040 (A0A558A4K1), acpP (FNH06_06270, A0A558AJY1)
